A KEGG organism pathway
Organism: Amaranthus tricolor (tampala) (Eukaryotes > Plants > Eudicots > Amaranth family)
Projected from a reference pathway through KEGG orthologs, so not all of it need apply to this organism.

[Reactions]
- (6E)-8-Hydroxygeraniol => (6E)-8-Oxogeranial. (6E)-8-Hydroxygeraniol + 2 NADP+ <=> (6E)-8-Oxogeranial + 2 NADPH + 2 H+ (R08499, EC 1.1.1.324). Catalysed by 8-hydroxygeraniol dehydrogenase: 130820263, 130820265.
- (-)-Menthone => (+)-Neomenthol. (+)-Neomenthol + NADP+ <=> (-)-Menthone + NADPH + H+ (R02548, EC 1.1.1.208). Catalysed by (+)-neomenthol dehydrogenase: 130814225.

The pathway described above: Monoterpenoid biosynthesis - Amaranthus tricolor (tampala)
KEGG pathway atri00902
Class: Metabolism > Metabolism of terpenoids and polyketides
